Organism: Mus musculus (translated from human by orthology)
Evidence: text mining, prediction, high-throughput screens or automatic expansion of pathway diagrams; not curated as such by hand

Text-mined or predicted regulation:
E2f4 (Transcription factor E2F4) regulates transcription of [this gene product] [HTRIdb, PAZAR, DoRothEA confidence D; PMID 17531812]
Transcription factors without a cited paper, each regulates transcription of [this gene product]: Arid2, Hnf4g, Kmt2a, Rara [ReMap, DoRothEA confidence D]; Cebpa [HOCOMOCO, JASPAR, PAZAR, DoRothEA confidence C]; Cebpb [ENCODE-proximal]; Cebpd [HOCOMOCO, ReMap, DoRothEA confidence C]; E2f1, Fos, Foxa1, Gata2, Gata3, Hnf4a, Mitf, Spi1, Stat1, Tfap2c [PAZAR, DoRothEA confidence D]; Esr2 [HOCOMOCO, JASPAR, ReMap, DoRothEA confidence C]

Target: Chpt1
Identifier: Q8C025
Protein name: Cholinephosphotransferase 1